Coenzyme A biosynthesis in Tropicimonas sediminicola

Class: Cofactor biosynthesis. Proteins placed by automatic annotation (unreviewed entries).

Sub-pathway: CoA from (R)-pantothenate
Step 1 of 5: pantothenate kinase (EC 2.7.1.33). Genes: coaX (SAMN05421757_103431, A0A239HHX9)
  (R)-pantothenate + ATP = (R)-4'-phosphopantothenate + ADP + H(+) [RHEA:16373]
Step 3 of 5: phosphopantothenoylcysteine decarboxylase (EC 4.1.1.36); phosphopantothenate--cysteine ligase (CTP) (EC 6.3.2.5). Genes: coaBC (SAMN05421757_107177, A0A239KLY0)
  N-[(R)-4-phosphopantothenoyl]-L-cysteine + H(+) = (R)-4'-phosphopantetheine + CO2 [RHEA:16793]
  (R)-4'-phosphopantothenate + L-cysteine + CTP = N-[(R)-4-phosphopantothenoyl]-L-cysteine + CMP + diphosphate + H(+) [RHEA:19397]
Step 4 of 5: pantetheine-phosphate adenylyltransferase (EC 2.7.7.3). Genes: coaD (SAMN05421757_103239, A0A239H4K5)
  (R)-4'-phosphopantetheine + ATP + H(+) = 3'-dephospho-CoA + diphosphate [RHEA:19801]
Step 5 of 5: dephospho-CoA kinase (EC 2.7.1.24). Genes: coaE (SAMN05421757_108159, A0A239KZH7)
  3'-dephospho-CoA + ATP = ADP + CoA + H(+) [RHEA:18245]
